A KEGG organism pathway
Organism: Pedobacter gandavensis (Prokaryotes > Bacteria > Bacteroidota > Pedobacter)
Projected from a reference pathway through KEGG orthologs, so not all of it need apply to this organism.

[Reaction sequence 1]
(1) Pimeloyl-[acyl-carrier protein] => 8-Amino-7-oxononanoate. Pimeloyl-[acyl-carrier protein] + L-Alanine <=> 8-Amino-7-oxononanoate + Acyl-carrier protein + CO2 (R10124, EC 2.3.1.47). Catalysed by 8-amino-7-oxononanoate synthase: QG516_05740.
(2) New starting compound: Pimeloyl-CoA => 8-Amino-7-oxononanoate. Pimeloyl-CoA + L-Alanine <=> 8-Amino-7-oxononanoate + CoA + CO2 (R03210, EC 2.3.1.47). Catalysed by 8-amino-7-oxononanoate synthase: QG516_05740.
(3) 8-Amino-7-oxononanoate => 7,8-Diaminononanoate. S-Adenosyl-L-methionine + 8-Amino-7-oxononanoate <=> S-Adenosyl-4-methylthio-2-oxobutanoate + 7,8-Diaminononanoate (R03231, EC 2.6.1.62). Catalysed by adenosylmethionine---8-amino-7-oxononanoate aminotransferase: bioA (QG516_07290).
(4) 7,8-Diaminononanoate => Dethiobiotin. ATP + 7,8-Diaminononanoate + CO2 <=> ADP + Orthophosphate + Dethiobiotin (R03182, EC 6.3.3.3). Catalysed by dethiobiotin synthetase: bioD (QG516_05745).
(5) Dethiobiotin => Biotin. Dethiobiotin + Sulfur donor + 2 S-Adenosyl-L-methionine + 2 e- + 2 H+ <=> Biotin + 2 L-Methionine + 2 5'-Deoxyadenosine (R01078, EC 2.8.1.6). Catalysed by biotin synthase: bioB (QG516_04575).

[Reaction sequence 2 (genes listed for only part of it)]
(1) Malonyl-[acyl-carrier protein] => Malonyl-[acp] methyl ester. Reaction R09543. No gene is listed for this step.
(2) Malonyl-[acp] methyl ester => 3-Ketoglutaryl-[acp] methyl ester. Malonyl-[acp] methyl ester + Malonyl-[acyl-carrier protein] <=> 3-Ketoglutaryl-[acp] methyl ester + CO2 + Acyl-carrier protein (R10115, EC 2.3.1.179, 2.3.1.41). Catalysed by 3-oxoacyl-[acyl-carrier-protein] synthase I: QG516_22720; 3-oxoacyl-[acyl-carrier-protein] synthase II: fabF (QG516_14205), fabF (QG516_24185).
(3) 3-Ketoglutaryl-[acp] methyl ester => 3-Hydroxyglutaryl-[acp] methyl ester. 3-Ketoglutaryl-[acp] methyl ester + NADPH + H+ <=> 3-Hydroxyglutaryl-[acp] methyl ester + NADP+ (R10116, EC 1.1.1.100). Catalysed by 3-oxoacyl-[acyl-carrier protein] reductase: QG516_04820, QG516_11865, fabG (QG516_17855), QG516_25160.
(4) 3-Hydroxyglutaryl-[acp] methyl ester => Enoylglutaryl-[acp] methyl ester. 3-Hydroxyglutaryl-[acp] methyl ester <=> Enoylglutaryl-[acp] methyl ester + H2O (R10117, EC 4.2.1.59). Catalysed by 3-hydroxyacyl-[acyl-carrier-protein] dehydratase: QG516_22725.
(5) Enoylglutaryl-[acp] methyl ester => Glutaryl-[acp] methyl ester. Reaction R10118. No gene is listed for this step.
(6) Glutaryl-[acp] methyl ester => 3-Ketopimeloyl-[acp] methyl ester. Glutaryl-[acp] methyl ester + Malonyl-[acyl-carrier protein] <=> 3-Ketopimeloyl-[acp] methyl ester + CO2 + Acyl-carrier protein (R10119, EC 2.3.1.179, 2.3.1.41). Catalysed by 3-oxoacyl-[acyl-carrier-protein] synthase I: QG516_22720; 3-oxoacyl-[acyl-carrier-protein] synthase II: fabF.
(7) 3-Ketopimeloyl-[acp] methyl ester => 3-Hydroxypimeloyl-[acp] methyl ester. 3-Ketopimeloyl-[acp] methyl ester + NADPH + H+ <=> 3-Hydroxypimeloyl-[acp] methyl ester + NADP+ (R10120, EC 1.1.1.100). Catalysed by 3-oxoacyl-[acyl-carrier protein] reductase: QG516_04820, QG516_11865, fabG, QG516_25160.
(8) 3-Hydroxypimeloyl-[acp] methyl ester => Enoylpimeloyl-[acp] methyl ester. 3-Hydroxypimeloyl-[acp] methyl ester <=> Enoylpimeloyl-[acp] methyl ester + H2O (R10121, EC 4.2.1.59). Catalysed by 3-hydroxyacyl-[acyl-carrier-protein] dehydratase: QG516_22725.
(9) Enoylpimeloyl-[acp] methyl ester => Pimeloyl-[acyl-carrier protein] methyl ester. Reaction R10122. No gene is listed for this step.
(10) Pimeloyl-[acyl-carrier protein] methyl ester => Pimeloyl-[acyl-carrier protein]. Reaction R09725. No gene is listed for this step.

[Further reactions]
  8-Amino-7-(carboxyamino)nonanoate => Dethiobiotin. 8-Amino-7-(carboxyamino)nonanoate + ATP <=> Dethiobiotin + ADP + Orthophosphate (R12934, EC 6.3.3.3). Catalysed by dethiobiotin synthetase: bioD.
  Biotin => Biotinyl-5'-AMP. ATP + Biotin <=> Diphosphate + Biotinyl-5'-AMP (R01074, EC 6.3.4.15). Catalysed by BirA family transcriptional regulator, biotin operon repressor / biotin---[acetyl-CoA-carboxylase] ligase: QG516_14900.
  Biotinyl-5'-AMP => Holo-[carboxylase]. Biotinyl-5'-AMP + Apo-[carboxylase] <=> AMP + Holo-[carboxylase] (R05145, EC 6.3.4.15). Catalysed by BirA family transcriptional regulator, biotin operon repressor / biotin---[acetyl-CoA-carboxylase] ligase: QG516_14900.

[Other genes on the map]
  QG516_01105: aminotransferase class I/II-fold pyridoxal phosphate-dependent enzyme [K00654; EC 2.3.1.50]

Name of this pathway: Biotin metabolism - Pedobacter gandavensis
KEGG pathway pgj00780
Class: Metabolism > Metabolism of cofactors and vitamins

[Modules complete in this genome]
  Biotin biosynthesis, pimeloyl-ACP/CoA => biotin (M00123)
